# Drug metabolism - other enzymes - Ictalurus furcatus (blue catfish)
KEGG pathway ifu00983
Organism: Ictalurus furcatus (blue catfish) (Eukaryotes > Animals > Fishes > Siluriformes)
Derived from the reference map by orthology, which does not show that the pathway is active here.
Class: Metabolism > Xenobiotics biodegradation and metabolism

Reactions
Capecitabine (JAN/USP/INN) => 5'-Deoxy-5-fluorocytidine. Capecitabine + H2O <=> 5'-Deoxy-5-fluorocytidine + 1-Pentanol + CO2 (R08220, EC 3.1.1.1). Catalysed by carboxylesterase 2: ces2b (128617669).
5'-Deoxy-5-fluorocytidine => Doxifluridine (JP19/INN). 5'-Deoxy-5-fluorocytidine + H2O <=> 5'-Deoxy-5-fluorouridine + Ammonia (R08221, EC 3.5.4.5). Catalysed by cytidine deaminase: zgc:103586 (128610093), cdaa (128619220), cdab (128624969).
Doxifluridine (JP19/INN) => Fluorouracil (JP19/USP/INN). 5'-Deoxy-5-fluorouridine + Orthophosphate <=> 5-FU + 5-Deoxyribose-1-phosphate (R08222, EC 2.4.2.4). Catalysed by thymidine phosphorylase: tymp (128623498).
Fluorouracil (JP19/USP/INN) => 5,6-Dihydro-5-fluorouracil. 5-FU + NADPH + H+ <=> 5,6-Dihydro-5-fluorouracil + NADP+ (R08226, EC 1.3.1.2). Catalysed by dihydropyrimidine dehydrogenase (NADP+): dpyda.1 (128611099).
5,6-Dihydro-5-fluorouracil => alpha-Fluoro-beta-ureidopropionic acid. 5,6-Dihydro-5-fluorouracil + H2O <=> alpha-Fluoro-beta-ureidopropionic acid (R08227, EC 3.5.2.2). Catalysed by dihydropyrimidinase: dpys (128599588).
alpha-Fluoro-beta-ureidopropionic acid => alpha-Fluoro-beta-alanine. alpha-Fluoro-beta-ureidopropionic acid + H2O <=> alpha-Fluoro-beta-alanine + CO2 + Ammonia (R08228, EC 3.5.1.6). Catalysed by beta-ureidopropionase: upb1 (128607733).
Fluorouracil (JP19/USP/INN) <=> 5-Fluorouridine. 5-FU + alpha-D-Ribose 1-phosphate <=> 5-Fluorouridine + Orthophosphate (R08229, EC 2.4.2.3). Catalysed by uridine phosphorylase: upp1 (128608913), 128608945, upp2 (128609103).
5-Fluorouridine => 5-Fluorouridine monophosphate. 5-Fluorouridine + ATP <=> 5-Fluorouridine monophosphate + ADP (R08232, EC 2.7.1.48). Catalysed by uridine kinase: uck2a (128607957), uck2b (128609744), uckl1b (128619453), si:ch211-243j20.2 (128621699), uck1 (128622651).
5-Fluorouridine monophosphate => 5-Fluorouridine diphosphate. ATP + 5-Fluorouridine monophosphate <=> ADP + 5-Fluorouridine diphosphate (R11891, EC 2.7.4.14). Catalysed by UMP-CMP kinase: 128609802, cmpk1 (128609804).
5-Fluorouridine diphosphate => 5-Fluorodeoxyuridine diphosphate. 5-Fluorodeoxyuridine diphosphate + Thioredoxin disulfide + H2O <=> 5-Fluorouridine diphosphate + Thioredoxin (R11893, EC 1.17.4.1). Catalysed by ribonucleoside-diphosphate reductase subunit M1: rrm1 (128622518); ribonucleoside-diphosphate reductase subunit M2: rrm2b (128600734), 128601362.
5-Fluorodeoxyuridine diphosphate => 5-Fluorodeoxyuridine triphosphate. ATP + 5-Fluorodeoxyuridine diphosphate <=> ADP + 5-Fluorodeoxyuridine triphosphate (R11895, EC 2.7.4.6). Catalysed by nucleoside-diphosphate kinase: nme4 (128599521), 128600844, nme6 (128601383), nme3 (128601580), nme7 (128614432).
5-Fluorodeoxyuridine triphosphate => 5-Fluorodeoxyuridine monophosphate. 5-Fluorodeoxyuridine triphosphate + H2O <=> 5-Fluorodeoxyuridine monophosphate + Diphosphate (R11896, EC 3.6.1.23). Catalysed by dUTP diphosphatase: dut (128607166).
5-Fluorodeoxyuridine monophosphate => 5-Fluorodeoxyuridine diphosphate. ATP + 5-Fluorodeoxyuridine monophosphate <=> ADP + 5-Fluorodeoxyuridine diphosphate (R11892, EC 2.7.4.14). Catalysed by UMP-CMP kinase: 128609802, cmpk1.
5-Fluorouridine diphosphate => 5-Fluorouridine triphosphate. ATP + 5-Fluorouridine diphosphate <=> ADP + 5-Fluorouridine triphosphate (R11894, EC 2.7.4.6). Catalysed by nucleoside-diphosphate kinase: nme4, 128600844, nme6, nme3, nme7.
Fluorouracil (JP19/USP/INN) <=> Floxuridine (USP/INN). 5-FU + 2-Deoxy-D-ribose 1-phosphate <=> 5-Fluorodeoxyuridine + Orthophosphate (R08230, EC 2.4.2.4). Catalysed by thymidine phosphorylase: tymp.
Floxuridine (USP/INN) => 5-Fluorodeoxyuridine monophosphate. 5-Fluorodeoxyuridine + ATP <=> 5-Fluorodeoxyuridine monophosphate + ADP (R08233, EC 2.7.1.21). Catalysed by thymidine kinase: tk2 (128603085), tk1 (128613298).
Fluorouracil (JP19/USP/INN) => 5-Fluorouridine monophosphate. 5-FU + 5-Phospho-alpha-D-ribose 1-diphosphate <=> 5-Fluorouridine monophosphate + Diphosphate (R08231, EC 2.4.2.10). Catalysed by uridine monophosphate synthetase: umps (128608429).
Mercaptopurine (INN) => 6-Thiourate. 6-Mercaptopurine + 2 H2O + 2 Oxygen <=> 6-Thiourate + 2 Hydrogen peroxide (R08235, EC 1.17.3.2). Catalysed by xanthine dehydrogenase/oxidase: xdh (128612543).
Mercaptopurine (INN) => 6-Methylmercaptopurine. 6-Mercaptopurine + S-Adenosyl-L-methionine <=> 6-Methylmercaptopurine + S-Adenosyl-L-homocysteine (R08236, EC 2.1.1.67). Catalysed by thiopurine S-methyltransferase: tpmt.1 (128600705).
6-Methylmercaptopurine => 6-Methylthiopurine 5'-monophosphate ribonucleotide. 6-Methylmercaptopurine + 5-Phospho-alpha-D-ribose 1-diphosphate <=> 6-Methylthiopurine 5'-monophosphate ribonucleotide + Diphosphate (R08238, EC 2.4.2.8). Catalysed by hypoxanthine phosphoribosyltransferase: 128611112, hprt1 (128611439), hprt1l (128617863).
Mercaptopurine (INN) => 6-Thioinosine-5'-monophosphate. 6-Mercaptopurine + 5-Phospho-alpha-D-ribose 1-diphosphate <=> 6-Thioinosine-5'-monophosphate + Diphosphate (R08237, EC 2.4.2.8). Catalysed by hypoxanthine phosphoribosyltransferase: 128611112, hprt1, hprt1l.
6-Thioinosine-5'-monophosphate => 6-Methylthiopurine 5'-monophosphate ribonucleotide. 6-Thioinosine-5'-monophosphate + S-Adenosyl-L-methionine <=> 6-Methylthiopurine 5'-monophosphate ribonucleotide + S-Adenosyl-L-homocysteine (R08239, EC 2.1.1.67). Catalysed by thiopurine S-methyltransferase: tpmt.1.
6-Thioinosine-5'-monophosphate => 6-Thioxanthine 5'-monophosphate. 6-Thioinosine-5'-monophosphate + NAD+ + H2O <=> 6-Thioxanthine 5'-monophosphate + NADH + H+ (R08240, EC 1.1.1.205). Catalysed by IMP dehydrogenase: impdh1a (128606945), impdh2 (128608051).
6-Thioxanthine 5'-monophosphate => 6-Thioguanosine monophosphate. 6-Thioxanthine 5'-monophosphate + ATP + L-Glutamine + H2O <=> 6-Thioguanosine monophosphate + AMP + Diphosphate + L-Glutamate (R08244, EC 6.3.5.2). Catalysed by GMP synthase (glutamine-hydrolysing): gmps (128607071).
6-Thioguanosine monophosphate => 6-Methylthioguanosine monophosphate. 6-Thioguanosine monophosphate + S-Adenosyl-L-methionine <=> 6-Methylthioguanosine monophosphate + S-Adenosyl-L-homocysteine (R08246, EC 2.1.1.67). Catalysed by thiopurine S-methyltransferase: tpmt.1.
6-Mercaptopurine ribonucleoside triphosphate => 6-Thioinosine-5'-monophosphate. 6-Mercaptopurine ribonucleoside triphosphate + H2O <=> 6-Thioinosine-5'-monophosphate + Diphosphate (R08243, EC 3.6.1.66). Catalysed by XTP/dITP diphosphohydrolase: itpa (128601417).
Tioguanine (INN) => 6-Thioguanosine monophosphate. Thioguanine + 5-Phospho-alpha-D-ribose 1-diphosphate <=> 6-Thioguanosine monophosphate + Diphosphate (R08245, EC 2.4.2.8). Catalysed by hypoxanthine phosphoribosyltransferase: 128611112, hprt1, hprt1l.
Isoniazid (JP19/USP/INN) => N-Acetylisoniazid. Acetyl-CoA + Isoniazid <=> CoA + N-Acetylisoniazid (R08248, EC 2.3.1.5). Catalysed by arylamine N-acetyltransferase: 128602852, 128602853, 128602855.
Acetylhydrazine => N,N'-Diacetylhydrazine. Acetyl-CoA + Acetylhydrazine <=> CoA + N,N'-Diacetylhydrazine (R08250, EC 2.3.1.5). Catalysed by arylamine N-acetyltransferase: 128602852, 128602853, 128602855.
Hydrazine => Acetylhydrazine. Acetyl-CoA + Hydrazine <=> CoA + Acetylhydrazine (R11902, EC 2.3.1.5). Catalysed by arylamine N-acetyltransferase: 128602852, 128602853, 128602855.
Hepatotoxins => R-S-Glutathione. Hepatotoxins + Glutathione <=> R-S-Glutathione (R11905, EC 2.5.1.18). Catalysed by glutathione S-transferase: mgst3a (128601412), mgst3b (128605186), gsta.1 (128605262), 128605797, 128607921, gstr (128618534), gstt1b (128622145), 128623601; glutathione S-transferase P: 128618547.
Irinotecan (INN) => SN-38. Irinotecan + H2O <=> SN-38 + 1,4'-Bipiperidine-1'-carboxylic acid (R08255, EC 3.1.1.1). Catalysed by carboxylesterase 2: ces2b.
SN-38 => SN38 glucuronide. SN-38 + UDP-glucuronate <=> SN38 glucuronide + UDP (R08259, EC 2.4.1.17). Catalysed by glucuronosyltransferase: 128599050, 128602176, 128602177, 128603912, 128603914, 128603915, ugt5f1 (128606460), ugt5e1 (128608317), 128608443, ugt5g1 (128610213), 128618154.
SN38 glucuronide => SN-38. SN38 glucuronide + H2O <=> SN-38 + D-Glucuronate (R08260, EC 3.2.1.31). Catalysed by beta-glucuronidase: gusb (128603890).
NPC => SN-38. NPC + H2O <=> SN-38 + 4-Amino-1-piperidinecarboxylic acid (R08258, EC 3.1.1.1). Catalysed by carboxylesterase 2: ces2b.
